Organism: Panicum hallii
Source: MapMan bin assignment (PLAZA 5.0)

TRNA methylthiotransferase (1):
Pahal.7G153000

MapMan bin: RNA processing > RNA modification > methylthiolation
Identifier: 16.5.6
Parent bin: RNA processing > RNA modification
Child terms with annotated genes: RNA processing > RNA modification > methylthiolation > tRNA methylthiotransferase (1)
